A KEGG organism pathway
Organism: Corynebacterium marinum (Prokaryotes > Bacteria > Actinomycetota > Corynebacterium)
The steps and any description are KEGG's general ones. This genome's genes are matched to them by orthology.

## Reaction sequence 1
1. Decaprenol phosphate + UDP-N-acetyl-D-glucosamine => GlcNAc-pyrophosphoryldecaprenol. UDP-N-acetyl-D-glucosamine + Decaprenol phosphate <=> UMP + GlcNAc-pyrophosphoryldecaprenol (R12075, EC 2.7.8.35). Catalysed by UDP-GlcNAc:undecaprenyl-phosphate/decaprenyl-phosphate GlcNAc-1-phosphate transferase: B840_05055.
2. GlcNAc-pyrophosphoryldecaprenol + dTDP-L-rhamnose => Rhamnosyl-N-acetyl-glucosaminyl-decaprenyl diphosphate. dTDP-L-rhamnose + GlcNAc-pyrophosphoryldecaprenol <=> dTDP + Rhamnosyl-N-acetyl-glucosaminyl-decaprenyl diphosphate (R12077, EC 2.4.1.289). Catalysed by N-acetylglucosaminyl-diphospho-decaprenol L-rhamnosyltransferase: wbbL (B840_02670).
3. Rhamnosyl-N-acetyl-glucosaminyl-decaprenyl diphosphate + UDP-alpha-D-galactofuranose => Glycolipid 3. UDP-alpha-D-galactofuranose + Rhamnosyl-N-acetyl-glucosaminyl-decaprenyl diphosphate <=> UDP + Glycolipid 3 (R12078, EC 2.4.1.287). Catalysed by rhamnopyranosyl-N-acetylglucosaminyl-diphospho-decaprenol beta-1,3/1,4-galactofuranosyltransferase: glfT1 (B840_00815).
4. Glycolipid 3 => Glycolipid 4. UDP-alpha-D-galactofuranose + Glycolipid 3 <=> UDP + Glycolipid 4 (R12079, EC 2.4.1.287). Catalysed by rhamnopyranosyl-N-acetylglucosaminyl-diphospho-decaprenol beta-1,3/1,4-galactofuranosyltransferase: glfT1.
5. Glycolipid 4 => Glycolipid 5. UDP-alpha-D-galactofuranose + Glycolipid 4 <=> UDP + Glycolipid 5 (R12080, EC 2.4.1.288). Catalysed by galactofuranosylgalactofuranosylrhamnosyl-N-acetylglucosaminyl-diphospho-decaprenol beta-1,5/1,6-galactofuranosyltransferase: glfT2 (B840_11685).

## Further reactions
* AGP + Trehalose monomycolate => mAGP. Trehalose monomycolate + AGP <=> alpha,alpha-Trehalose + mAGP (R13278, EC 2.3.1.-). Catalysed by diacylglycerol O-acyltransferase / trehalose O-mycolyltransferase / mycolyltransferase Ag85: B840_11665.

## Other genes on the map
* aftA (B840_00765): Arabinofuranosyltransferase AftA [K13686; EC 2.4.2.46]
* aftB (B840_11670): Terminal beta-(1->2)-arabinofuranosyltransferase [K13687; EC 2.4.2.-]
* B840_07145: hypothetical protein [K16647; EC 2.4.2.47]
* B840_11510: hypothetical protein [K16648; EC 2.4.2.-]
* B840_02665: putative cell envelope-related transcriptional attenuator [K27775]
* B840_02050: hypothetical protein [K22902]

Name of this pathway: Arabinogalactan biosynthesis - Mycobacterium - Corynebacterium marinum
KEGG pathway cmq00572
Class: Metabolism > Glycan biosynthesis and metabolism

## Modules complete in this genome
* Galactofuranan biosynthesis, decaprenyl phosphate + UDP-GlcNAc (+ dTDP-Rha/UDP-Galf) => GL-5 (M00888)
